Protein sumoylation in Pampusana beccarii

Class: Protein modification. Proteins placed by automatic annotation (unreviewed entries).

Other members. Genes: Pias3 (ALOBEC_R14653, A0A7L4F4X3), Pias1 (ALOBEC_R02516, A0A7L4FBC6), Nsmce2 (ALOBEC_R05227, A0A7L4FGX4), Pias2 (ALOBEC_R15663, A0A7L4G9M0)
